Tricarboxylic acid cycle in Nostoc edaphicum CCNP1411

Class: Carbohydrate metabolism. Proteins placed by automatic annotation (unreviewed entries).

Sub-pathway: isocitrate from oxaloacetate
Step 1 of 2: citrate synthase (unknown stereospecificity) (EC 2.3.3.16); citrate (Si)-synthase (EC 2.3.3.1). Genes: HUN01_26200 (A0A7D7QVS4)
  oxaloacetate + acetyl-CoA + H2O = citrate + CoA + H(+) [RHEA:16845]
Step 2 of 2: aconitate hydratase (EC 4.2.1.3); 2-methylisocitrate dehydratase (EC 4.2.1.99). Genes: acnB (HUN01_10925, A0A7D7QD95)
  citrate = D-threo-isocitrate [RHEA:10336]
  (2S,3R)-3-hydroxybutane-1,2,3-tricarboxylate = 2-methyl-cis-aconitate + H2O [RHEA:17941]
